# RNA processing > organelle machinery > post-transcriptional gene expression regulation > plastidial transcript stability factor (HCF107)

Organism: Malus domestica
Source: MapMan bin assignment (PLAZA 5.0)

Genes assigned to this bin (1):
- MD13G1154800

Identifier: 16.11.5.5
Parent bin: RNA processing > organelle machinery > post-transcriptional gene expression regulation
